A KEGG organism pathway
Organism: Salinirubellus salinus (Prokaryotes > Archaea > Methanobacteriota > Salinirubellus)
Projected from a reference pathway through KEGG orthologs, so not all of it need apply to this organism.

Genes:
- N0B31_04195: 5-formyltetrahydrofolate cyclo-ligase [K01934; EC 6.3.3.2]
- N0B31_09535: dihydrofolate reductase [K00287; EC 1.5.1.3]
- N0B31_07480: serine hydroxymethyltransferase [K00600; EC 2.1.2.1]
- thyA (N0B31_09530): thymidylate synthase [K00560; EC 2.1.1.45]

This pathway is Folate transport and metabolism - Salinirubellus salinus.
KEGG pathway ssai04981
Class: Organismal Systems > Digestive system
